A KEGG organism pathway
Organism: Gavialis gangeticus (Gharial) (Eukaryotes > Animals > Reptiles > Crocodylia)
Derived from the reference map by orthology, which does not show that the pathway is active here.

Reactions:
cis-4-Hydroxy-D-proline => 1-Pyrroline-4-hydroxy-2-carboxylate. cis-4-Hydroxy-D-proline + Oxygen <=> 1-Pyrroline-4-hydroxy-2-carboxylate + Hydrogen peroxide (R04221, EC 1.4.3.3). Catalysed by D-amino-acid oxidase: DAO (109290541).
D-Ornithine => 5-Amino-2-oxopentanoic acid. D-Ornithine + H2O + Oxygen <=> 5-Amino-2-oxopentanoic acid + Ammonia + Hydrogen peroxide (R02457, EC 1.4.3.3). Catalysed by D-amino-acid oxidase: DAO.
D-Arginine => 5-Guanidino-2-oxopentanoate. D-Arginine + H2O + Oxygen <=> 5-Guanidino-2-oxopentanoate + Ammonia + Hydrogen peroxide (R02923, EC 1.4.3.3). Catalysed by D-amino-acid oxidase: DAO.
D-Aspartate => Oxaloacetate. D-Aspartate + H2O + Oxygen <=> Oxaloacetate + Ammonia + Hydrogen peroxide (R00359, EC 1.4.3.1). Catalysed by D-aspartate oxidase: DDO (109299608).
D-Glutamine => D-Glutamate. D-Glutamine + H2O <=> D-Glutamate + Ammonia (R01579, EC 3.5.1.2). Catalysed by glutaminase: GLS (109301635).
D-Glutamate => 5-Oxo-D-proline. D-Glutamate <=> 5-Oxo-D-proline + H2O (R01583, EC 4.2.1.48). Catalysed by D-glutamate cyclase: DGLUCY (109298523).
L-Serine <=> D-Serine (R00589, EC 5.1.1.18). Catalysed by serine racemase: SRR (109293179).
D-Serine <=> Pyruvate. D-Serine <=> Pyruvate + Ammonia (R00221, EC 4.3.1.18). Catalysed by D-serine ammonia-lyase: 109291159.
D-Proline => 1-Pyrroline-2-carboxylate. D-Proline + Oxygen <=> 1-Pyrroline-2-carboxylate + Hydrogen peroxide (R02894, EC 1.4.3.3). Catalysed by D-amino-acid oxidase: DAO.

This pathway is D-Amino acid metabolism - Gavialis gangeticus (Gharial).
KEGG pathway ggn00470
Class: Metabolism > Metabolism of other amino acids
